# Allomuricauda sp. SCSIO 64092

Carbohydrate-active enzymes of this genome, by CAZy family (locus or protein name [GenBank protein]).
Taxonomy ID: 2908842
Lineage: cellular organisms; Bacteria; Pseudomonadati; FCB group; Bacteroidota/Chlorobiota group; Bacteroidota; Flavobacteriia; Flavobacteriales; Flavobacteriaceae; Allomuricauda; unclassified Allomuricauda
Glycoside Hydrolases (GH) in 103 proteins; GlycosylTransferases (GT) in 57 proteins; Polysaccharide Lyases (PL) in 5 proteins; Carbohydrate Esterases (CE) in 2 proteins; Carbohydrate-Binding Modules (CBM) in 14 proteins

GH1 (1): L0P88_08465 [UOY08573.1]
GH2 (6): L0P88_13415 [UOY04950.1]; L0P88_13420 [UOY04951.1]; L0P88_19615 [UOY06122.1]; L0P88_13130 [UOY04895.1]; L0P88_05705 [UOY08048.1]; L0P88_05740 [UOY08055.1]
GH3 (8): L0P88_01660 [UOY07271.1]; L0P88_18160 (BglX) [UOY05853.1]; L0P88_18230 [UOY05866.1]; L0P88_14070 [UOY05077.1]; L0P88_13035 [UOY04877.1]; L0P88_19390 [UOY06077.1]; L0P88_12010 [UOY09237.1]; L0P88_07340 [UOY08362.1]
GH5 (1): L0P88_07335 [UOY08361.1]
GH13 (6): L0P88_23270 [UOY06825.1]; L0P88_00200 [UOY06986.1]; L0P88_12810 [UOY04837.1]; L0P88_12405 [UOY04759.1]; L0P88_12805 [UOY04836.1]; L0P88_04675 (GtfA) (fragment) [UOY07848.1]
GH15 (1): L0P88_00625 [UOY07069.1]
GH16 (2): L0P88_22290 [UOY06640.1]; L0P88_07135 [UOY08321.1]
GH17 (3): L0P88_22315 [UOY06643.1]; L0P88_22320 [UOY06644.1]; L0P88_22305 [UOY09349.1]
GH20 (5): L0P88_18615 [UOY05941.1]; L0P88_13070 [UOY04884.1]; L0P88_13255 (fragment) [UOY04918.1]; L0P88_16125 [UOY05471.1]; L0P88_13045 [UOY04879.1]
GH23 (1): L0P88_00400 [UOY07026.1]
GH23+CBM50+CBM50 (1): L0P88_09895 [UOY08847.1]
GH26 (3): L0P88_23495 [UOY06870.1]; L0P88_11960 [UOY09227.1]; L0P88_07160 [UOY08326.1]
GH28 (4): L0P88_18085 [UOY05838.1]; L0P88_15215 (fragment) [UOY05294.1]; L0P88_15225 (fragment) [UOY05296.1]; L0P88_06610 [UOY08219.1]
GH29 (7): L0P88_13345 (fragment) [UOY04936.1]; L0P88_13275 [UOY04922.1]; L0P88_13385 [UOY04944.1]; L0P88_13410 [UOY04949.1]; L0P88_13250 [UOY04917.1]; L0P88_07025 [UOY08299.1]; L0P88_07685 [UOY08426.1]
GH30 (1): L0P88_22310 [UOY06642.1]
GH31 (1): L0P88_17135 [UOY05666.1]
GH32 (1): L0P88_18565 [UOY05931.1]
GH38 (1): L0P88_18250 [UOY05870.1]
GH43 (2): L0P88_18135 [UOY05848.1]; L0P88_05775 [UOY08062.1]
GH43+CBM91 (1): L0P88_07155 [UOY08325.1]
GH46 (1): L0P88_21635 [UOY06513.1]
GH53 (1): L0P88_01860 [UOY07311.1]
GH65 (3): L0P88_12800 [UOY04835.1]; L0P88_18550 [UOY05928.1]; L0P88_10210 [UOY08907.1]
GH73+CBM50 (1): L0P88_13995 [UOY05062.1]
GH85 (1): L0P88_18355 [UOY05891.1]
GH92 (9): L0P88_18360 [UOY05892.1]; L0P88_18350 [UOY05890.1]; L0P88_13040 [UOY04878.1]; L0P88_18095 [UOY05840.1]; L0P88_18345 [UOY05889.1]; L0P88_18225 [UOY05865.1]; L0P88_18320 [UOY05884.1]; L0P88_06615 [UOY08220.1]; L0P88_06605 [UOY08218.1]
GH95 (1): L0P88_13375 [UOY04942.1]
GH97 (1): L0P88_13390 [UOY04945.1]
GH109 (3): L0P88_02670 [UOY07464.1]; L0P88_13125 [UOY04894.1]; L0P88_13270 [UOY04921.1]
GH113 (2): L0P88_05485 [UOY08004.1]; L0P88_06530 [UOY08205.1]
GH116 (7): L0P88_13335 (fragment) [UOY04934.1]; L0P88_13055 [UOY04881.1]; L0P88_13395 [UOY04946.1]; L0P88_13115 [UOY04892.1]; L0P88_13470 (fragment) [UOY04960.1]; L0P88_13105 [UOY04890.1]; L0P88_13340 (fragment) [UOY04935.1]
GH116+CBM38+GH116 (1): L0P88_13120 [UOY04893.1]
GH117 (1): L0P88_13380 [UOY04943.1]
GH123 (1): L0P88_13050 [UOY04880.1]
GH130 (2): L0P88_18330 [UOY05886.1]; L0P88_11950 [UOY09225.1]
GH144 (1): L0P88_18155 [UOY05852.1]
GH149 (1): L0P88_22300 [UOY06641.1]
GH158 (1): L0P88_10260 [UOY08916.1]
GH159 (1): L0P88_05680 [UOY08043.1]
GH171 (1): L0P88_15075 [UOY05266.1]
GH172 (1): L0P88_13355 [UOY04938.1]
GH177 (1): L0P88_06270 [UOY08157.1]
GHnc (1): L0P88_13350 [UOY04937.1]
GHnc+CBM38 (1): L0P88_13400 [UOY04947.1]
GT1 (1): L0P88_17610 [UOY05748.1]
GT2 (22): L0P88_23785 [UOY06925.1]; L0P88_21285 [UOY06443.1]; L0P88_00445 [UOY07035.1]; L0P88_22695 [UOY06717.1]; L0P88_16920 [UOY05624.1]; L0P88_16900 [UOY05620.1]; L0P88_12115 [UOY04701.1]; L0P88_19475 [UOY06094.1]; L0P88_14465 [UOY05146.1]; L0P88_18675 [UOY05953.1]; L0P88_15435 [UOY05338.1]; L0P88_12570 [UOY04792.1]; L0P88_15445 [UOY05340.1]; L0P88_19470 [UOY06093.1]; L0P88_06565 [UOY09278.1]; L0P88_20605 [UOY09345.1]; L0P88_06000 [UOY08104.1]; L0P88_06560 [UOY08211.1]; L0P88_06050 [UOY08113.1]; L0P88_06505 [UOY08200.1]; L0P88_09825 [UOY08834.1]; L0P88_06015 [UOY08107.1]
GT4 (13): L0P88_15680 (fragment) [UOY05386.1]; L0P88_16910 [UOY05622.1]; L0P88_19395 (BshA) [UOY06078.1]; L0P88_15925 [UOY05433.1]; L0P88_19465 [UOY06092.1]; L0P88_19450 [UOY06089.1]; L0P88_15685 (fragment) [UOY05387.1]; L0P88_19520 [UOY06103.1]; L0P88_19445 [UOY06088.1]; L0P88_16905 [UOY05621.1]; L0P88_09800 [UOY08829.1]; L0P88_09780 [UOY08825.1]; L0P88_05995 [UOY08103.1]
GT5 (2): L0P88_14870 [UOY05226.1]; L0P88_12065 (fragment) [UOY09248.1]
GT9 (1): L0P88_09735 [UOY08817.1]
GT19 (1): L0P88_06395 (LpxB) [UOY08180.1]
GT20 (1): L0P88_00630 [UOY07070.1]
GT28 (1): L0P88_03280 (MurG) [UOY07581.1]
GT30 (1): L0P88_05075 [UOY07922.1]
GT35 (1): L0P88_22830 (GlgP) [UOY09352.1]
GT51 (1): L0P88_09470 [UOY08765.1]
GT66 (2): L0P88_15450 (fragment) [UOY05341.1]; L0P88_15440 (fragment) [UOY05339.1]
GT105 (1): L0P88_15500 [UOY05351.1]
GT119 (2): L0P88_06365 (RodA) [UOY08174.1]; L0P88_03285 [UOY07582.1]
GT121 (1): L0P88_09810 [UOY08831.1]
GTnc (6): L0P88_21315 [UOY06449.1]; L0P88_20525 [UOY06294.1]; L0P88_15455 [UOY05342.1]; L0P88_12630 [UOY04803.1]; L0P88_05990 [UOY08102.1]; L0P88_05975 [UOY08101.1]
PL1 (2): L0P88_19500 [UOY06099.1]; L0P88_04075 [UOY07732.1]
PL7 (2): L0P88_12940 [UOY04858.1]; L0P88_12935 [UOY04857.1]
PL12 (1): L0P88_09785 [UOY08826.1]
CE11 (1): L0P88_21025 [UOY06391.1]
CE14 (1): L0P88_20270 (Bshb1) [UOY06245.1]
CBM32+GH29 (1): L0P88_13280 [UOY04923.1]
CBM48+CBM48 (1): L0P88_12035 [UOY09242.1]
CBM48+GH13 (1): L0P88_17130 (GlgB) [UOY05665.1]
CBM50 (1): L0P88_17185 [UOY05675.1]
CBM50+CBM50+CBM50 (1): L0P88_18595 [UOY05937.1]
CBM98+CBM48+GH13 (1): L0P88_12770 [UOY04829.1]
CBM108 (1): L0P88_20370 [UOY06263.1]
CBMnc (1): L0P88_18335 [UOY05887.1]